# Other glycan degradation - Shewanella chilikensis
KEGG pathway schk00511
Organism: Shewanella chilikensis (Prokaryotes > Bacteria > other Gammaproteobacteria > Shewanella)
Genes are placed on KEGG's reference pathway by orthology. The organism may not use every step.
Class: Metabolism > Glycan biosynthesis and metabolism

Genes:
* GII14_06315: family 20 glycosylhydrolase [K12373; EC 3.2.1.52]
